# Tyrosine metabolism - Spirosoma taeanense
KEGG pathway stae00350
Organism: Spirosoma taeanense (Prokaryotes > Bacteria > Bacteroidota > Spirosoma)
Projected from a reference pathway through KEGG orthologs, so not all of it need apply to this organism.
Only part of this genome's gene assignments is listed here.
Class: Metabolism > Amino acid metabolism

Tyrosine degradation, tyrosine => homogentisate (module M00044, partly present):
Step 1: L-Tyrosine <=> 3-(4-Hydroxyphenyl)pyruvate. L-Tyrosine + 2-Oxoglutarate <=> 3-(4-Hydroxyphenyl)pyruvate + L-Glutamate (R00734, EC 2.6.1.1, 2.6.1.9). Catalysed by aspartate aminotransferase: HNV11_01085; histidinol-phosphate aminotransferase: HNV11_01950, hisC (HNV11_14840), HNV11_17255.
Step 2: 3-(4-Hydroxyphenyl)pyruvate => Homogentisate. 3-(4-Hydroxyphenyl)pyruvate + Oxygen <=> Homogentisate + CO2 (R02521, EC 1.13.11.27). Catalysed by 4-hydroxyphenylpyruvate dioxygenase: hppD (HNV11_19370).
Step 3: Homogentisate => 4-Maleylacetoacetate. Homogentisate + Oxygen <=> 4-Maleylacetoacetate (R02519, EC 1.13.11.5). Catalysed by homogentisate 1,2-dioxygenase: HNV11_19365.
Step 4: 4-Maleylacetoacetate => 4-Fumarylacetoacetate. Reaction R03181.
Step 5: 4-Fumarylacetoacetate => Acetoacetate + Fumarate. Acetoacetate + Fumarate <=> 4-Fumarylacetoacetate + H2O (R01364, EC 3.7.1.2). Catalysed by fumarylacetoacetase: fahA (HNV11_19385).

Further reactions:
Tyramine => 4-Hydroxyphenylacetaldehyde. Tyramine + H2O + Oxygen <=> 4-Hydroxyphenylacetaldehyde + Ammonia + Hydrogen peroxide (R02382, EC 1.4.3.4). Catalysed by monoamine oxidase: HNV11_01955, HNV11_15275.
2,4-Dihydroxyhept-2-enedioate => Succinate semialdehyde. Succinate semialdehyde + Pyruvate <=> 2,4-Dihydroxyhept-2-enedioate (R01647, EC 4.1.2.52). Catalysed by 4-hydroxy-2-oxoheptanedioate aldolase: HNV11_15140.
Succinate semialdehyde => Succinate. Succinate semialdehyde + NAD+ + H2O <=> Succinate + NADH + H+ (R00713, EC 1.2.1.16). Catalysed by succinate-semialdehyde dehydrogenase / glutarate-semialdehyde dehydrogenase: HNV11_03100.
Succinate semialdehyde => Succinate. Succinate semialdehyde + NADP+ + H2O <=> Succinate + NADPH + H+ (R00714, EC 1.2.1.16, 1.2.1.79). Catalysed by succinate-semialdehyde dehydrogenase / glutarate-semialdehyde dehydrogenase: HNV11_03100.
Dopamine => 3,4-Dihydroxyphenylacetaldehyde. Dopamine + H2O + Oxygen <=> 3,4-Dihydroxyphenylacetaldehyde + Ammonia + Hydrogen peroxide (R04300, EC 1.4.3.4). Catalysed by monoamine oxidase: HNV11_01955, HNV11_15275.
3-Methoxytyramine => 3-Methoxy-4-hydroxyphenylacetaldehyde. 3-Methoxytyramine + H2O + Oxygen <=> 3-Methoxy-4-hydroxyphenylacetaldehyde + Hydrogen peroxide + Ammonia (R04890, EC 1.4.3.4). Catalysed by monoamine oxidase: HNV11_01955, HNV11_15275.
L-Noradrenaline => 3,4-Dihydroxymandelaldehyde. L-Noradrenaline + H2O + Oxygen <=> 3,4-Dihydroxymandelaldehyde + Ammonia + Hydrogen peroxide (R02532, EC 1.4.3.4). Catalysed by monoamine oxidase: HNV11_01955, HNV11_15275.
L-Normetanephrine => 3-Methoxy-4-hydroxyphenylglycolaldehyde. L-Normetanephrine + H2O + Oxygen <=> 3-Methoxy-4-hydroxyphenylglycolaldehyde + Ammonia + Hydrogen peroxide (R04893, EC 1.4.3.4). Catalysed by monoamine oxidase: HNV11_01955, HNV11_15275.
L-Adrenaline => 3,4-Dihydroxymandelaldehyde. L-Adrenaline + H2O + Oxygen <=> 3,4-Dihydroxymandelaldehyde + Methylamine + Hydrogen peroxide (R02919, EC 1.4.3.4). Catalysed by monoamine oxidase: HNV11_01955, HNV11_15275.
L-Metanephrine => 3-Methoxy-4-hydroxyphenylglycolaldehyde. L-Metanephrine + H2O + Oxygen <=> 3-Methoxy-4-hydroxyphenylglycolaldehyde + Hydrogen peroxide + Methylamine (R04894, EC 1.4.3.4). Catalysed by monoamine oxidase: HNV11_01955, HNV11_15275.
3,4-Dihydroxyphenylethyleneglycol <=> 3,4-Dihydroxymandelaldehyde. 3,4-Dihydroxyphenylethyleneglycol + NAD+ <=> 3,4-Dihydroxymandelaldehyde + NADH + H+ (R04880, EC 1.1.1.1). Catalysed by S-(hydroxymethyl)glutathione dehydrogenase / alcohol dehydrogenase: HNV11_11205.
